A KEGG organism pathway
Organism: Bifidobacterium thermophilum (Prokaryotes > Bacteria > Actinomycetota > Bifidobacterium)
Derived from the reference map by orthology, which does not show that the pathway is active here.

## Reaction sequence 1
1. beta-D-Glucose 6-phosphate => D-Glucono-1,5-lactone 6-phosphate. beta-D-Glucose 6-phosphate + NADP+ <=> D-Glucono-1,5-lactone 6-phosphate + NADPH + H+ (R02736, EC 1.1.1.363, 1.1.1.49). Catalysed by glucose-6-phosphate 1-dehydrogenase: D805_0185. Alternatively: beta-D-Glucose 6-phosphate + NAD+ <=> D-Glucono-1,5-lactone 6-phosphate + NADH + H+ (R10907, EC 1.1.1.363). Catalysed by glucose-6-phosphate 1-dehydrogenase: D805_0185.
2. D-Glucono-1,5-lactone 6-phosphate => 6-Phospho-D-gluconate. D-Glucono-1,5-lactone 6-phosphate + H2O <=> 6-Phospho-D-gluconate (R02035, EC 3.1.1.31). Catalysed by 6-phosphogluconolactonase: D805_0182.
3. 6-Phospho-D-gluconate => D-Ribulose 5-phosphate. 6-Phospho-D-gluconate + NADP+ <=> D-Ribulose 5-phosphate + CO2 + NADPH + H+ (R01528, EC 1.1.1.44). Catalysed by 6-phosphogluconate dehydrogenase: D805_0181. Alternatively: 6-Phospho-D-gluconate + NAD+ <=> D-Ribulose 5-phosphate + CO2 + NADH + H+ (R10221, EC 1.1.1.343). Catalysed by 6-phosphogluconate dehydrogenase: D805_0181.
4. D-Ribulose 5-phosphate <=> D-Xylulose 5-phosphate (R01529, EC 5.1.3.1). Catalysed by ribulose-phosphate 3-epimerase: D805_1024.
5. From the product of step 3: D-Ribulose 5-phosphate <=> D-Ribose 5-phosphate. D-Ribose 5-phosphate <=> D-Ribulose 5-phosphate (R01056, EC 5.3.1.6). Catalysed by ribose 5-phosphate isomerase A: D805_1411.
6. D-Ribose 5-phosphate + D-Xylulose 5-phosphate <=> Sedoheptulose 7-phosphate + D-Glyceraldehyde 3-phosphate. Sedoheptulose 7-phosphate + D-Glyceraldehyde 3-phosphate <=> D-Ribose 5-phosphate + D-Xylulose 5-phosphate (R01641, EC 2.2.1.1). Catalysed by transketolase: D805_1069.
7. Sedoheptulose 7-phosphate + D-Glyceraldehyde 3-phosphate <=> D-Erythrose 4-phosphate + D-Fructose 6-phosphate (R08575, EC 2.2.1.2). Catalysed by transaldolase: D805_1070.
8. D-Erythrose 4-phosphate + D-Xylulose 5-phosphate <=> D-Fructose 6-phosphate + D-Glyceraldehyde 3-phosphate. D-Fructose 6-phosphate + D-Glyceraldehyde 3-phosphate <=> D-Erythrose 4-phosphate + D-Xylulose 5-phosphate (R01067, EC 2.2.1.1). Catalysed by transketolase: D805_1069.
9. D-Fructose 6-phosphate <=> alpha-D-Glucose 6-phosphate. alpha-D-Glucose 6-phosphate <=> D-Fructose 6-phosphate (R13199, EC 5.3.1.9). Catalysed by glucose-6-phosphate isomerase: pgi (D805_0324).
10. alpha-D-Glucose 6-phosphate <=> beta-D-Glucose 6-phosphate (R02739, EC 5.3.1.9). Catalysed by glucose-6-phosphate isomerase: pgi.

## Further reactions
- D-Fructose 1,6-bisphosphate <=> D-Glyceraldehyde 3-phosphate. D-Fructose 1,6-bisphosphate <=> Glycerone phosphate + D-Glyceraldehyde 3-phosphate (R01068, EC 4.1.2.13). Catalysed by fructose-bisphosphate aldolase, class II: D805_0098.
- D-Ribose 5-phosphate <=> 5-Phospho-alpha-D-ribose 1-diphosphate. ATP + D-Ribose 5-phosphate <=> AMP + 5-Phospho-alpha-D-ribose 1-diphosphate (R01049, EC 2.7.6.1). Catalysed by ribose-phosphate pyrophosphokinase: D805_0231, D805_1736.
- D-Xylulose 5-phosphate => D-Glyceraldehyde 3-phosphate. D-Xylulose 5-phosphate + Orthophosphate <=> Acetyl phosphate + D-Glyceraldehyde 3-phosphate + H2O (R01621, EC 4.1.2.9). Catalysed by xylulose-5-phosphate/fructose-6-phosphate phosphoketolase: D805_0899.
- alpha-D-Glucose 6-phosphate <=> beta-D-Fructose 6-phosphate (R02740, EC 5.3.1.9). Catalysed by glucose-6-phosphate isomerase: pgi.
- alpha-D-Ribose 1-phosphate <=> D-Ribose 5-phosphate (R01057, EC 5.4.2.2). Catalysed by phosphoglucomutase: D805_1385.

The pathway described above: Pentose phosphate pathway - Bifidobacterium thermophilum
KEGG pathway btp00030
Class: Metabolism > Carbohydrate metabolism

The pentose phosphate pathway is a process of glucose turnover that produces NADPH as reducing equivalents and pentoses as essential parts of nucleotides. There are two different phases in the pathway. One is irreversible oxidative phase in which glucose-6P is converted to ribulose-5P by oxidative decarboxylation, and NADPH is generated. The other is reversible non-oxidative phase in which phosphorylated sugars are interconverted to generate xylulose-5P, ribulose-5P, and ribose-5P. Phosphoribosyl pyrophosphate (PRPP) formed from ribose-5P is an activated compound used in the biosynthesis of histidine and purine/pyrimidine nucleotides. This pathway map also shows the Entner-Doudoroff pathway where 6-P-gluconate is dehydrated and then cleaved into pyruvate and glyceraldehyde-3P.

## Modules complete in this genome
- Pentose phosphate pathway (Pentose phosphate cycle) (M00004)
- PRPP biosynthesis, ribose-5P => PRPP (M00005)
- Pentose phosphate pathway, oxidative phase, glucose-6P => ribulose-5P (M00006)
- Pentose phosphate pathway, non-oxidative phase, fructose-6P => ribose-5P (M00007)
